# Cell cycle organisation

Organism: Phyllostachys edulis
Source: MapMan bin assignment (PLAZA 5.0)

Cell cycle organisation > cell cycle control (172):
PH02Gene38666, PH02Gene35637, PH02Gene44610, PH02Gene35940, PH02Gene01317, PH02Gene38335, PH02Gene22983, PH02Gene10822, PH02Gene19549, PH02Gene49268, PH02Gene13501, PH02Gene01854, PH02Gene42648, PH02Gene27466, PH02Gene12745, PH02Gene41928, PH02Gene19190, PH02Gene30474, PH02Gene38067, PH02Gene11900, PH02Gene20868, PH02Gene20829, PH02Gene12797, PH02Gene24350, PH02Gene16091,
PH02Gene41812, PH02Gene01706, PH02Gene02886, PH02Gene10780, PH02Gene07046, PH02Gene12666, PH02Gene01190, PH02Gene32105, PH02Gene44022, PH02Gene45246, PH02Gene11549, PH02Gene00536, PH02Gene46593, PH02Gene27422, PH02Gene36923, PH02Gene41784, PH02Gene28949, PH02Gene17540, PH02Gene16101, PH02Gene45275, PH02Gene27937, PH02Gene22717, PH02Gene48765, PH02Gene34712, PH02Gene12004,
PH02Gene31393, PH02Gene19047, PH02Gene32329, PH02Gene19122, PH02Gene00783, PH02Gene02007, PH02Gene09245, PH02Gene07950, PH02Gene36726, PH02Gene14930, PH02Gene03431, PH02Gene00971, PH02Gene34347, PH02Gene50211, PH02Gene27933, PH02Gene35539, PH02Gene08646, PH02Gene50091, PH02Gene32425, PH02Gene05248, PH02Gene26614, PH02Gene28721, PH02Gene43240, PH02Gene03595, PH02Gene46436,
PH02Gene25184, PH02Gene37929, PH02Gene48000, PH02Gene35175, PH02Gene33800, PH02Gene30773, PH02Gene15323, PH02Gene19189, PH02Gene29065, PH02Gene29781, PH02Gene01144, PH02Gene26414, PH02Gene17539, PH02Gene39656, PH02Gene33070, PH02Gene11085, PH02Gene23789, PH02Gene07957, PH02Gene22111, PH02Gene29315, PH02Gene14382, PH02Gene10755, PH02Gene43370, PH02Gene14013, PH02Gene11340,
PH02Gene46765, PH02Gene29703, PH02Gene10464, PH02Gene41138, PH02Gene18100, PH02Gene38988, PH02Gene24302, PH02Gene30693, PH02Gene31148, PH02Gene27936, PH02Gene02544, PH02Gene21071, PH02Gene10996, PH02Gene43521, PH02Gene08643, PH02Gene34292, PH02Gene29452, PH02Gene13845, PH02Gene27935, PH02Gene01286, PH02Gene28915, PH02Gene22906, PH02Gene04752, PH02Gene34520, PH02Gene12653,
PH02Gene08554, PH02Gene23622, PH02Gene31593, PH02Gene02006, PH02Gene10625, PH02Gene49494, PH02Gene06308, PH02Gene03455, PH02Gene24262, PH02Gene10233, PH02Gene01205, PH02Gene07670, PH02Gene14368, PH02Gene28517, PH02Gene03229, PH02Gene00926, PH02Gene18571, PH02Gene27261, PH02Gene28531, PH02Gene34005, PH02Gene41820, PH02Gene05603, PH02Gene38888, PH02Gene21581, PH02Gene02703,
PH02Gene04532, PH02Gene06068, PH02Gene37708, PH02Gene14586, PH02Gene34267, PH02Gene04665, PH02Gene07025, PH02Gene01086, PH02Gene06817, PH02Gene43494, PH02Gene24598, PH02Gene16699, PH02Gene09796, PH02Gene45638, PH02Gene15833, PH02Gene11111, PH02Gene30171, PH02Gene23241, PH02Gene40452, PH02Gene09693, PH02Gene25527, PH02Gene02370

Cell cycle organisation > DNA replication (162):
PH02Gene00104, PH02Gene00179, PH02Gene00568, PH02Gene00654, PH02Gene00860, PH02Gene01902, PH02Gene02307, PH02Gene02465, PH02Gene02548, PH02Gene02716, PH02Gene03145, PH02Gene03290, PH02Gene03538, PH02Gene03778, PH02Gene03999, PH02Gene04033, PH02Gene04540, PH02Gene04892, PH02Gene05104, PH02Gene05475, PH02Gene05516, PH02Gene05832, PH02Gene05995, PH02Gene06405, PH02Gene06488,
PH02Gene06541, PH02Gene06704, PH02Gene07010, PH02Gene07194, PH02Gene07388, PH02Gene07460, PH02Gene07715, PH02Gene07810, PH02Gene08563, PH02Gene08767, PH02Gene08820, PH02Gene08972, PH02Gene09120, PH02Gene09281, PH02Gene09479, PH02Gene10410, PH02Gene10950, PH02Gene11163, PH02Gene11283, PH02Gene11584, PH02Gene11594, PH02Gene12380, PH02Gene12555, PH02Gene12916, PH02Gene13153,
PH02Gene13276, PH02Gene13303, PH02Gene13712, PH02Gene14167, PH02Gene14258, PH02Gene14407, PH02Gene14440, PH02Gene14662, PH02Gene14848, PH02Gene14947, PH02Gene15176, PH02Gene15496, PH02Gene15557, PH02Gene15814, PH02Gene15902, PH02Gene16237, PH02Gene16319, PH02Gene16632, PH02Gene17397, PH02Gene17949, PH02Gene18185, PH02Gene18609, PH02Gene18663, PH02Gene18877, PH02Gene19670,
PH02Gene19819, PH02Gene20150, PH02Gene20499, PH02Gene21097, PH02Gene21199, PH02Gene21353, PH02Gene22319, PH02Gene22763, PH02Gene23093, PH02Gene23980, PH02Gene26005, PH02Gene26474, PH02Gene26699, PH02Gene26707, PH02Gene28835, PH02Gene28994, PH02Gene29412, PH02Gene29871, PH02Gene30284, PH02Gene30654, PH02Gene30940, PH02Gene30958, PH02Gene31061, PH02Gene32018, PH02Gene32279,
PH02Gene32448, PH02Gene32591, PH02Gene33211, PH02Gene33581, PH02Gene33582, PH02Gene33706, PH02Gene33840, PH02Gene34057, PH02Gene34197, PH02Gene34198, PH02Gene34281, PH02Gene34445, PH02Gene35012, PH02Gene35289, PH02Gene35441, PH02Gene35624, PH02Gene36643, PH02Gene37300, PH02Gene37503, PH02Gene37522, PH02Gene37580, PH02Gene38678, PH02Gene38967, PH02Gene39189, PH02Gene39386,
PH02Gene39757, PH02Gene40071, PH02Gene40184, PH02Gene40453, PH02Gene41955, PH02Gene42186, PH02Gene42854, PH02Gene43790, PH02Gene43851, PH02Gene44482, PH02Gene44559, PH02Gene45027, PH02Gene45086, PH02Gene45162, PH02Gene45202, PH02Gene45781, PH02Gene45817, PH02Gene46864, PH02Gene47065, PH02Gene47129, PH02Gene47462, PH02Gene47669, PH02Gene47740, PH02Gene47835, PH02Gene48173,
PH02Gene48245, PH02Gene48394, PH02Gene48921, PH02Gene49159, PH02Gene49351, PH02Gene49542, PH02Gene49546, PH02Gene50044, PH02Gene50556, PH02Gene50971, PH02Gene51071, PH02Gene51383

Cell cycle organisation > mitosis and meiosis (255):
PH02Gene00481 PH02Gene00578 PH02Gene00892 PH02Gene00989 PH02Gene01243 PH02Gene02146 PH02Gene02189 PH02Gene02352 PH02Gene02499 PH02Gene02716 PH02Gene02818 PH02Gene02890 PH02Gene03239 PH02Gene03265 PH02Gene03281 PH02Gene03636 PH02Gene03774 PH02Gene04026 PH02Gene04045 PH02Gene04728 PH02Gene04737 PH02Gene04986 PH02Gene05109 PH02Gene05274 PH02Gene05367
PH02Gene05967 PH02Gene06052 PH02Gene06072 PH02Gene06356 PH02Gene06358 PH02Gene06646 PH02Gene06662 PH02Gene06912 PH02Gene07207 PH02Gene07303 PH02Gene07304 PH02Gene07457 PH02Gene07460 PH02Gene07685 PH02Gene07847 PH02Gene08294 PH02Gene08371 PH02Gene08773 PH02Gene08820 PH02Gene08832 PH02Gene08864 PH02Gene08963 PH02Gene08972 PH02Gene09129 PH02Gene09372
PH02Gene09449 PH02Gene09535 PH02Gene09927 PH02Gene09952 PH02Gene10065 PH02Gene10123 PH02Gene10201 PH02Gene10297 PH02Gene11321 PH02Gene11331 PH02Gene11342 PH02Gene11514 PH02Gene11604 PH02Gene11954 PH02Gene12224 PH02Gene12718 PH02Gene12768 PH02Gene12777 PH02Gene12792 PH02Gene12854 PH02Gene13191 PH02Gene13455 PH02Gene13613 PH02Gene13965 PH02Gene14158
PH02Gene14407 PH02Gene14478 PH02Gene14657 PH02Gene14850 PH02Gene14909 PH02Gene15056 PH02Gene15718 PH02Gene16060 PH02Gene16196 PH02Gene16319 PH02Gene16396 PH02Gene16524 PH02Gene17331 PH02Gene17418 PH02Gene17441 PH02Gene17786 PH02Gene18043 PH02Gene18079 PH02Gene18276 PH02Gene18322 PH02Gene18540 PH02Gene18678 PH02Gene18690 PH02Gene18873 PH02Gene18919
PH02Gene19051 PH02Gene19115 PH02Gene19520 PH02Gene19605 PH02Gene19819 PH02Gene19881 PH02Gene19959 PH02Gene19988 PH02Gene20156 PH02Gene20425 PH02Gene20428 PH02Gene20623 PH02Gene20957 PH02Gene20999 PH02Gene21136 PH02Gene21202 PH02Gene21257 PH02Gene21374 PH02Gene21522 PH02Gene21551 PH02Gene21675 PH02Gene21712 PH02Gene21734 PH02Gene22315 PH02Gene22759
PH02Gene22961 PH02Gene23153 PH02Gene23385 PH02Gene23435 PH02Gene23584 PH02Gene23898 PH02Gene23932 PH02Gene23933 PH02Gene23934 PH02Gene23935 PH02Gene23949 PH02Gene24028 PH02Gene24331 PH02Gene24445 PH02Gene24454 PH02Gene24499 PH02Gene24680 PH02Gene25081 PH02Gene25300 PH02Gene25585 PH02Gene25615 PH02Gene25665 PH02Gene25785 PH02Gene25875 PH02Gene25877
PH02Gene26477 PH02Gene26542 PH02Gene26689 PH02Gene26895 PH02Gene26943 PH02Gene27023 PH02Gene27045 PH02Gene27104 PH02Gene27312 PH02Gene27317 PH02Gene27740 PH02Gene27760 PH02Gene27827 PH02Gene28136 PH02Gene28835 PH02Gene29196 PH02Gene29203 PH02Gene29402 PH02Gene29558 PH02Gene29823 PH02Gene29871 PH02Gene29989 PH02Gene30084 PH02Gene30108 PH02Gene30128
PH02Gene30270 PH02Gene30436 PH02Gene30464 PH02Gene30585 PH02Gene30592 PH02Gene30758 PH02Gene30847 PH02Gene31169 PH02Gene31305 PH02Gene31635 PH02Gene32159 PH02Gene32286 PH02Gene32333 PH02Gene32394 PH02Gene32398 PH02Gene33072 PH02Gene33248 PH02Gene33581 PH02Gene33768 PH02Gene33878 PH02Gene34115 PH02Gene34198 PH02Gene34332 PH02Gene34848 PH02Gene34998
PH02Gene35289 PH02Gene35789 PH02Gene35987 PH02Gene37020 PH02Gene37889 PH02Gene37979 PH02Gene38111 PH02Gene38241 PH02Gene38330 PH02Gene38465 PH02Gene38697 PH02Gene38791 PH02Gene38910 PH02Gene39191 PH02Gene39196 PH02Gene39360 PH02Gene39375 PH02Gene40059 PH02Gene40341 PH02Gene40385 PH02Gene40483 PH02Gene40691 PH02Gene42038 PH02Gene42072 PH02Gene42075
PH02Gene42076 PH02Gene42164 PH02Gene42212 PH02Gene42470 PH02Gene42620 PH02Gene42936 PH02Gene43193 PH02Gene43310 PH02Gene43507 PH02Gene44449 PH02Gene44450 PH02Gene44451 PH02Gene44808 PH02Gene44891 PH02Gene44992 PH02Gene45234 PH02Gene45507 PH02Gene46193 PH02Gene46543 PH02Gene46614 PH02Gene47067 PH02Gene47150 PH02Gene47234 PH02Gene47284 PH02Gene48055
PH02Gene49255 PH02Gene49808 PH02Gene51045 PH02Gene51225 PH02Gene51520

Cell cycle organisation > cytokinesis (205):
PH02Gene20368, PH02Gene05884, PH02Gene46861, PH02Gene24353, PH02Gene36026, PH02Gene30825, PH02Gene22013, PH02Gene13472, PH02Gene18753, PH02Gene37273, PH02Gene40662, PH02Gene42609, PH02Gene51522, PH02Gene45453, PH02Gene46890, PH02Gene00344, PH02Gene00101, PH02Gene01427, PH02Gene08255, PH02Gene35062, PH02Gene00893, PH02Gene19777, PH02Gene15783, PH02Gene18085, PH02Gene24050,
PH02Gene01424, PH02Gene15689, PH02Gene27615, PH02Gene42885, PH02Gene16531, PH02Gene33597, PH02Gene10873, PH02Gene21947, PH02Gene38544, PH02Gene37161, PH02Gene14905, PH02Gene32465, PH02Gene01186, PH02Gene24673, PH02Gene03879, PH02Gene32057, PH02Gene42877, PH02Gene50756, PH02Gene06437, PH02Gene02558, PH02Gene30475, PH02Gene27631, PH02Gene30151, PH02Gene32856, PH02Gene07265,
PH02Gene50881, PH02Gene08268, PH02Gene41392, PH02Gene19410, PH02Gene01134, PH02Gene14942, PH02Gene38381, PH02Gene14497, PH02Gene18403, PH02Gene00363, PH02Gene20042, PH02Gene20035, PH02Gene23116, PH02Gene25571, PH02Gene22876, PH02Gene34606, PH02Gene44293, PH02Gene43847, PH02Gene24510, PH02Gene23056, PH02Gene35799, PH02Gene38288, PH02Gene19440, PH02Gene13652, PH02Gene13032,
PH02Gene14773, PH02Gene39823, PH02Gene04114, PH02Gene43005, PH02Gene21612, PH02Gene30904, PH02Gene06106, PH02Gene41396, PH02Gene45023, PH02Gene20031, PH02Gene36730, PH02Gene27252, PH02Gene22813, PH02Gene01784, PH02Gene01575, PH02Gene07477, PH02Gene35011, PH02Gene32008, PH02Gene24168, PH02Gene09629, PH02Gene22621, PH02Gene30109, PH02Gene24956, PH02Gene35307, PH02Gene00506,
PH02Gene01576, PH02Gene12281, PH02Gene18418, PH02Gene30238, PH02Gene43017, PH02Gene08113, PH02Gene28804, PH02Gene28346, PH02Gene36378, PH02Gene18941, PH02Gene19483, PH02Gene44997, PH02Gene35974, PH02Gene06610, PH02Gene09234, PH02Gene36420, PH02Gene09610, PH02Gene20594, PH02Gene18145, PH02Gene32163, PH02Gene39991, PH02Gene37691, PH02Gene32099, PH02Gene47172, PH02Gene41628,
PH02Gene01117, PH02Gene41040, PH02Gene19459, PH02Gene12855, PH02Gene48418, PH02Gene18615, PH02Gene27645, PH02Gene01574, PH02Gene22127, PH02Gene06593, PH02Gene01445, PH02Gene01584, PH02Gene23402, PH02Gene00308, PH02Gene15770, PH02Gene01410, PH02Gene07692, PH02Gene11591, PH02Gene09902, PH02Gene28273, PH02Gene15837, PH02Gene05856, PH02Gene40120, PH02Gene04472, PH02Gene01573,
PH02Gene12537, PH02Gene27867, PH02Gene34062, PH02Gene33781, PH02Gene39909, PH02Gene50339, PH02Gene24848, PH02Gene37744, PH02Gene36193, PH02Gene34274, PH02Gene20854, PH02Gene31104, PH02Gene33735, PH02Gene35553, PH02Gene42510, PH02Gene14471, PH02Gene10286, PH02Gene24056, PH02Gene03724, PH02Gene38976, PH02Gene18741, PH02Gene25608, PH02Gene37334, PH02Gene44918, PH02Gene06296,
PH02Gene05365, PH02Gene00791, PH02Gene22980, PH02Gene32517, PH02Gene44208, PH02Gene46925, PH02Gene47957, PH02Gene07926, PH02Gene35017, PH02Gene35762, PH02Gene27417, PH02Gene27708, PH02Gene27505, PH02Gene12149, PH02Gene36852, PH02Gene10422, PH02Gene51108, PH02Gene04321, PH02Gene22645, PH02Gene13008, PH02Gene14859, PH02Gene13976, PH02Gene51075, PH02Gene42204, PH02Gene18691,
PH02Gene12423, PH02Gene17841, PH02Gene17327, PH02Gene22571, PH02Gene44880

Cell cycle organisation > organellar DNA replication (45):
PH02Gene00714 PH02Gene02108 PH02Gene04690 PH02Gene06614 PH02Gene08480 PH02Gene08893 PH02Gene09464 PH02Gene12234 PH02Gene12823 PH02Gene14691 PH02Gene15055 PH02Gene15888 PH02Gene16780 PH02Gene17436 PH02Gene19330 PH02Gene20249 PH02Gene20582 PH02Gene21918 PH02Gene22802 PH02Gene22830 PH02Gene23238 PH02Gene24016 PH02Gene24380 PH02Gene25554 PH02Gene25840
PH02Gene26297 PH02Gene27839 PH02Gene29171 PH02Gene29838 PH02Gene29881 PH02Gene30543 PH02Gene31630 PH02Gene32778 PH02Gene34760 PH02Gene36305 PH02Gene37951 PH02Gene38028 PH02Gene40411 PH02Gene41952 PH02Gene43800 PH02Gene46596 PH02Gene46781 PH02Gene47572 PH02Gene48906 PH02Gene49983

Cell cycle organisation > organelle division (55):
PH02Gene00012 PH02Gene00321 PH02Gene00635 PH02Gene00932 PH02Gene01620 PH02Gene02060 PH02Gene02324 PH02Gene05388 PH02Gene05609 PH02Gene05761 PH02Gene06096 PH02Gene06185 PH02Gene06198 PH02Gene07242 PH02Gene09284 PH02Gene09736 PH02Gene11101 PH02Gene11559 PH02Gene14293 PH02Gene14449 PH02Gene14579 PH02Gene15486 PH02Gene15613 PH02Gene15820 PH02Gene16100
PH02Gene16847 PH02Gene16866 PH02Gene17753 PH02Gene20316 PH02Gene21191 PH02Gene21574 PH02Gene23700 PH02Gene26736 PH02Gene26832 PH02Gene28069 PH02Gene28246 PH02Gene28647 PH02Gene30784 PH02Gene30919 PH02Gene31009 PH02Gene31749 PH02Gene31813 PH02Gene31976 PH02Gene33322 PH02Gene33435 PH02Gene37275 PH02Gene38303 PH02Gene40640 PH02Gene41210 PH02Gene43003
PH02Gene43981 PH02Gene46390 PH02Gene49860 PH02Gene49947 PH02Gene50407

Cell cycle organisation > germline development (25):
PH02Gene01978 PH02Gene02669 PH02Gene03032 PH02Gene03864 PH02Gene06407 PH02Gene06689 PH02Gene07221 PH02Gene08016 PH02Gene09605 PH02Gene10437 PH02Gene11285 PH02Gene12945 PH02Gene15189 PH02Gene17626 PH02Gene19839 PH02Gene21796 PH02Gene25151 PH02Gene28856 PH02Gene28960 PH02Gene35568 PH02Gene36724 PH02Gene36746 PH02Gene44714 PH02Gene45688 PH02Gene46634

Identifier: 13
Child terms with annotated genes: Cell cycle organisation > cell cycle control (172); Cell cycle organisation > DNA replication (162); Cell cycle organisation > mitosis and meiosis (255); Cell cycle organisation > cytokinesis (205); Cell cycle organisation > organellar DNA replication (45); Cell cycle organisation > organelle division (55); Cell cycle organisation > germline development (25)
